Vitamin B6 metabolism - Tuwongella immobilis
KEGG pathway tim00750
Organism: Tuwongella immobilis (Prokaryotes > Bacteria > Planctomycetota > Tuwongella)
Derived from the reference map by orthology, which does not show that the pathway is active here.
Only part of this genome's gene assignments is listed here.
Class: Metabolism > Metabolism of cofactors and vitamins

Reactions:
O-Phospho-4-hydroxy-L-threonine => 4-Hydroxy-L-threonine. O-Phospho-4-hydroxy-L-threonine + H2O <=> 4-Hydroxy-L-threonine + Orthophosphate (R05086, EC 4.2.3.1). Catalysed by threonine synthase: GMBLW1_03290.
